Pathway: C5-Branched dibasic acid metabolism - Aquitalea magnusonii
KEGG pathway amah00660
Organism: Aquitalea magnusonii (Prokaryotes > Bacteria > Betaproteobacteria > Aquitalea)
Genes are placed on KEGG's reference pathway by orthology. The organism may not use every step.
Class: Metabolism > Carbohydrate metabolism

## Isoleucine biosynthesis, pyruvate => 2-oxobutanoate (module M00535, partly present)
1) Pyruvate => (R)-2-Methylmalate. Reaction R07399. No gene is listed for this step.
2) (R)-2-Methylmalate <=> 2-Methylmaleate. (R)-2-Methylmalate <=> 2-Methylmaleate + H2O (R03896, EC 4.2.1.35). Catalysed by 3-isopropylmalate/(R)-2-methylmalate dehydratase large subunit: DLM_2467; 3-isopropylmalate/(R)-2-methylmalate dehydratase small subunit: DLM_2465.
3) 2-Methylmaleate <=> D-erythro-3-Methylmalate. 2-Methylmaleate + H2O <=> D-erythro-3-Methylmalate (R03898, EC 4.2.1.35). Catalysed by 3-isopropylmalate/(R)-2-methylmalate dehydratase large subunit: DLM_2467; 3-isopropylmalate/(R)-2-methylmalate dehydratase small subunit: DLM_2465.
4) D-erythro-3-Methylmalate <=> 2-Oxobutanoate. 2-Oxobutanoate + CO2 + NADH + H+ <=> D-erythro-3-Methylmalate + NAD+ (R00994, EC 1.1.1.85). Catalysed by 3-isopropylmalate dehydrogenase: DLM_2463.

## Further reactions
  Pyruvate => Parapyruvate. Parapyruvate <=> 2 Pyruvate (R00008, EC 4.1.3.17). Catalysed by 4-hydroxy-4-methyl-2-oxoglutarate aldolase: DLM_2048, DLM_2158, DLM_1805.
  Pyruvate => (S)-2-Acetolactate. (S)-2-Acetolactate + CO2 <=> 2 Pyruvate (R00226, EC 2.2.1.6). Catalysed by acetolactate synthase I/II/III large subunit: DLM_3733; acetolactate synthase I/III small subunit: DLM_3732.
  Itaconate <=> Itaconyl-CoA. ATP + Itaconate + CoA <=> ADP + Orthophosphate + Itaconyl-CoA (R02404, EC 6.2.1.5). Catalysed by succinyl-CoA synthetase alpha subunit: DLM_0360; succinyl-CoA synthetase beta subunit: DLM_0359.
